# Cellular respiration > oxidative phosphorylation > ATP synthase complex > membrane MF0 subcomplex > subunit d

Organism: Gossypium hirsutum
Source: MapMan bin assignment (PLAZA 5.0)

Genes assigned to this bin (25):
- Gohir.1Z049383
- Gohir.A01G133300
- Gohir.A02G156900
- Gohir.A03G114800
- Gohir.A05G345000
- Gohir.A13G068200
- Gohir.A13G139860
- Gohir.A13G139920
- Gohir.A13G139960
- Gohir.D01G038200
- Gohir.D01G098050
- Gohir.D01G117900
- Gohir.D01G120330
- Gohir.D04G083333
- Gohir.D07G023601
- Gohir.D07G165639
- Gohir.D09G169900
- Gohir.D09G241600
- Gohir.D10G083700
- Gohir.D10G083766
- Gohir.D10G134850
- Gohir.D11G156275
- Gohir.D11G308400
- Gohir.D11G323000
- Gohir.D13G141401

Identifier: 2.4.6.1.4
Parent bin: Cellular respiration > oxidative phosphorylation > ATP synthase complex > membrane MF0 subcomplex
